L-proline degradation into L-glutamate in Hemiprocne comata

Class: Amino-acid degradation. Proteins placed by automatic annotation (unreviewed entries).

Sub-pathway: L-glutamate from L-proline
Step 2 of 2: L-glutamate gamma-semialdehyde dehydrogenase (EC 1.2.1.88). Genes: Aldh4a1_1 (HEMCOM_R06760, A0A7K9D0N5)
  L-glutamate 5-semialdehyde + NAD(+) + H2O = L-glutamate + NADH + 2 H(+) [RHEA:30235]
